Myo-inositol degradation into D-glucuronate in Danionella cerebrum

Class: Polyol metabolism. Proteins placed by automatic annotation (unreviewed entries).

Sub-pathway: D-glucuronate from myo-inositol
Step 1 of 1: inositol oxygenase (EC 1.13.99.1). Genes: DNTS_024798 (A0A553MZR3)
  myo-inositol + O2 = D-glucuronate + H2O + H(+) [RHEA:23696]
